Organism: Bos taurus
EC: 3.5.1.92

Function
Amidohydrolase that hydrolyzes specifically one of the carboamide linkages in D-pantetheine thus recycling pantothenic acid (vitamin B5) and releasing cysteamine.

Reactions catalysed
Pantetheine + Water => Pantothenic acid + Cysteamine

Enzyme or complex: Pantetheinase (VNN1, UniProt A6QPH4)